Cell wall organisation > pectin > xylogalacturonan
Anthoceros agrestis, MapMan bin assignment (PLAZA 5.0)

Identifier: 21.3.4
Parent bin: Cell wall organisation > pectin
Child terms with annotated genes: Cell wall organisation > pectin > xylogalacturonan > biosynthesis (1)

Cell wall organisation > pectin > xylogalacturonan > biosynthesis (1):
AagrBONN_evm.TU.Sc2ySwM_362.470
